# Lipid metabolism > lipid trafficking > endoplasmic reticulum-plasma membrane lipid transfer > lipid transfer protein (ORP3a)

Organism: Daucus carota
Source: MapMan bin assignment (PLAZA 5.0)

Genes assigned to this bin (2):
- DCAR_010402
- DCAR_015896

Identifier: 5.8.1.1
Parent bin: Lipid metabolism > lipid trafficking > endoplasmic reticulum-plasma membrane lipid transfer
